Path2Models BMID000000142228: Fluorobenzoate degradation
Organism: Gordonia sp. KTR9
9 reactions and 5 genes.
The model assigns no subsystems; reactions are grouped by the KEGG pathway of their KEGG reaction, so a group may be only a fragment of its pathway. Arrows are two-way because the pipeline did not curate directions.

- H2O + 4-Fluoromuconolactone <=> 2 H(+) + maleylacetate + fluoride in the intracellular. 4-fluoromuconolactone lactonohydrolase (EC 3.1.1.45), encoded by KTR9_4501.
- H2O + 5-Fluoromuconolactone <=> 2 H(+) + maleylacetate + fluoride in the intracellular. 5-fluoromuconolactone lactonohydrolase (EC 3.1.1.45), encoded by KTR9_4501.
- 2 H(+) + 2-fluoromuconate <=> dioxygen + 3-fluorocatechol in the intracellular. 3-fluorocatechol:oxygen 1,2-oxidoreductase (EC 1.13.11.1), encoded by KTR9_4085.
- H(+) + NADH(2-) + dioxygen + 3-fluorobenzoate <=> NAD(+) + 5-Fluorocyclohexadiene-cis,cis-1,2-diol-1-carboxylate in the intracellular. 3-fluorobenzoate,NADH:oxygen oxidoreductase (1,2-hydroxylating) (EC 1.14.12.10), encoded by KTR9_4088 or KTR9_4089 or KTR9_4090.
- H(+) + NADH(2-) + dioxygen + 4-fluorobenzoate <=> NAD(+) + 4-Fluorocyclohexadiene-cis,cis-1,2-diol-1-carboxylate in the intracellular. 4-fluorobenzoate,NADH:oxygen oxidoreductase (1,2-hydroxylating) (EC 1.14.12.10), encoded by KTR9_4088 or KTR9_4089 or KTR9_4090.
- H(+) + NADH(2-) + dioxygen + 2-fluorobenzoate <=> NAD(+) + 2-Fluorocyclohexadiene-cis,cis-1,2-diol-1-carboxylate in the intracellular. 2-fluorobenzoate,NADH:oxygen oxidoreductase (1,2-hydroxylating) (EC 1.14.12.10), encoded by KTR9_4088 or KTR9_4089 or KTR9_4090.
- H(+) + NADH(2-) + dioxygen + 2-fluorobenzoate <=> NAD(+) + 6-Fluorocyclohexadiene-cis,cis-1,2-diol-1-carboxylate in the intracellular. 2-fluorobenzoate,NADH:oxygen oxidoreductase (1,2-hydroxylating) (EC 1.14.12.10), encoded by KTR9_4088 or KTR9_4089 or KTR9_4090.
- H(+) + NADH(2-) + dioxygen + 3-fluorobenzoate <=> NAD(+) + 3-Fluorocyclohexadiene-cis,cis-1,2-diol-1-carboxylate in the intracellular. 3-fluorobenzoate,NADH:oxygen oxidoreductase (1,2-hydroxylating) (EC 1.14.12.10), encoded by KTR9_4088 or KTR9_4089 or KTR9_4090.
- 2 H(+) + 3-Fluoro-cis,cis-muconate <=> dioxygen + 4-Fluorocatechol in the intracellular. 4-fluorocatechol:oxygen 1,2-oxidoreductase (EC 1.13.11.1), encoded by KTR9_4085.

Genes: KTR9_4501, KTR9_4085, KTR9_4088, KTR9_4089, KTR9_4090